Pathway: Nitrogen metabolism - Marinomonas pontica
KEGG pathway mpon00910
Organism: Marinomonas pontica (Prokaryotes > Bacteria > other Gammaproteobacteria > Marinomonas)
Genes are placed on KEGG's reference pathway by orthology. The organism may not use every step.
Only part of this genome's gene assignments is listed here.
Class: Metabolism > Energy metabolism

Assimilatory nitrate reduction, nitrate => ammonia (module M00531, partly present):
(1) Nitrate <=> Nitrite. Nitrite + Acceptor + H2O <=> Nitrate + Reduced acceptor (R00798, EC 1.7.99.-). Catalysed by assimilatory nitrate reductase catalytic subunit: narB (MACH16_19850).
(2) Nitrite => Ammonia. Ammonia + 3 NAD+ + 2 H2O <=> Nitrite + 3 NADH + 3 H+ (R00787, EC 1.7.1.15, 1.7.1.4). Catalysed by nitrite reductase (NADH) large subunit: MACH16_19870; nitrite reductase (NADH) small subunit: MACH16_19860; nitrite reductase [NAD(P)H] large subunit: MACH16_19880. Alternatively: Ammonia + 3 NADP+ + 2 H2O <=> Nitrite + 3 NADPH + 3 H+ (R00789, EC 1.7.1.4). Catalysed by nitrite reductase [NAD(P)H] large subunit: MACH16_19880.

Further reactions:
* Ammonia => L-Glutamine. ATP + L-Glutamate + Ammonia <=> ADP + Orthophosphate + L-Glutamine (R00253, EC 6.3.1.2). Catalysed by glutamine synthetase: glnA_1 (MACH16_00170), MACH16_00210, glnA_2 (MACH16_27880).
* L-Glutamate <=> Ammonia. L-Glutamate + NAD+ + H2O <=> 2-Oxoglutarate + Ammonia + NADH + H+ (R00243, EC 1.4.1.2). Catalysed by glutamate dehydrogenase: MACH16_07580.
* L-Glutamate <=> Ammonia. L-Glutamate + NADP+ + H2O <=> 2-Oxoglutarate + Ammonia + NADPH + H+ (R00248, EC 1.4.1.13). Catalysed by glutamate synthase (NADPH) large chain: gltB (MACH16_29550); glutamate synthase (NADPH) small chain: gltD (MACH16_29540).
* L-Glutamine => L-Glutamate. 2 L-Glutamate + NADP+ <=> L-Glutamine + 2-Oxoglutarate + NADPH + H+ (R00114, EC 1.4.1.13). Catalysed by glutamate synthase (NADPH) large chain: gltB; glutamate synthase (NADPH) small chain: gltD.
* CO2 => HCO3-. HCO3- + H+ <=> CO2 + H2O (R10092, EC 4.2.1.1). Catalysed by carbonic anhydrase: MACH16_12330.
* HCO3- + Cyanate => Carbamate. Cyanate + H+ + HCO3- <=> CO2 + Carbamate (R03546, EC 4.2.1.104). Catalysed by cyanate lyase: cynS (MACH16_05930).

Other genes on the map:
* MACH16_19900: nitrate transporter [K15577]
* MACH16_19890: nitrate ABC transporter ATP-binding protein [K15578; EC 7.3.2.4]
